A KEGG organism pathway
Organism: Aggregatibacter actinomycetemcomitans D11S-1 (Prokaryotes > Bacteria > other Gammaproteobacteria > Aggregatibacter)
Genes are placed on KEGG's reference pathway by orthology. The organism may not use every step.

## Reactions
  Pyruvate => (S)-2-Acetolactate. (S)-2-Acetolactate + CO2 <=> 2 Pyruvate (R00226, EC 2.2.1.6). Catalysed by acetolactate synthase I/II/III large subunit: D11S_0362.
  Itaconate <=> Itaconyl-CoA. ATP + Itaconate + CoA <=> ADP + Orthophosphate + Itaconyl-CoA (R02404, EC 6.2.1.5). Catalysed by succinyl-CoA synthetase alpha subunit: D11S_1750; succinyl-CoA synthetase beta subunit: sucC (D11S_1751).

This pathway is C5-Branched dibasic acid metabolism - Aggregatibacter actinomycetemcomitans D11S-1.
KEGG pathway aat00660
Class: Metabolism > Carbohydrate metabolism
